Organism: Marchantia polymorpha
Source: MapMan bin assignment (MapMan store resource 538)

Genes assigned to this bin (1):
- mapoly0014s0079

MapMan bin: Protein biosynthesis > ribosome biogenesis > large ribosomal subunit (LSU) > LSU proteome > component eL33
Identifier: 17.1.2.1.36
Parent bin: Protein biosynthesis > ribosome biogenesis > large ribosomal subunit (LSU) > LSU proteome
